L-serine biosynthesis in Hyphomonas atlantica

Class: Amino-acid biosynthesis. Proteins placed by automatic annotation (unreviewed entries).

Sub-pathway: L-serine from 3-phospho-D-glycerate
Step 1 of 3: phosphoglycerate dehydrogenase (EC 1.1.1.95). Genes: HY36_08945 (A0A059DY25)
  (2R)-3-phosphoglycerate + NAD(+) = 3-phosphooxypyruvate + NADH + H(+) [RHEA:12641]
Step 2 of 3: phosphoserine transaminase (EC 2.6.1.52). Genes: HY36_08950 (A0A059DYA0)
  O-phospho-L-serine + 2-oxoglutarate = 3-phosphooxypyruvate + L-glutamate [RHEA:14329]
Step 3 of 3: phosphoserine phosphatase (EC 3.1.3.3). Genes: HY36_01065 (A0A059EBH1)
  O-phospho-L-serine + H2O = L-serine + phosphate [RHEA:21208]
  O-phospho-D-serine + H2O = D-serine + phosphate [RHEA:24873]
